Clusters of the STRING functional association network
Organism: Aegilops tauschii

Mixed, incl. Galactose binding lectin domain, and Carbohydrate kinase PfkB: A0A452XLG3 (Beta-galactosidase); A0A452Z158 (Uncharacterized protein); A0A452Z6E1 (Beta-galactosidase); A0A452ZL50 (Uncharacterized protein); A0A452ZVA0 (GFO_IDH_MocA domain-containing protein); A0A452ZYH8 (Uncharacterized protein); A0A453AQS6 (Uncharacterized protein); A0A453B2H0 (Uncharacterized protein); A0A453BRW8 (Uncharacterized protein); A0A453BVH3 (Uncharacterized protein); A0A453BX40 (SAM domain-containing protein); A0A453CFW1 (Uncharacterized protein); A0A453DTQ2 (SAM domain-containing protein); A0A453DZN4 (Uncharacterized protein); A0A453EMS1 (Uncharacterized protein); A0A453EN78 (GFO_IDH_MocA domain-containing protein); A0A453G298 (Beta-galactosidase); A0A453G5U6 (PfkB domain-containing protein); A0A453GZ94 (Uncharacterized protein); A0A453GZF8 (C2H2-type domain-containing protein); A0A453IHI8 (Beta-galactosidase); A0A453IUL6 (PfkB domain-containing protein); A0A453KC06 (Beta-galactosidase); A0A453KHE8 (Uncharacterized protein); A0A453L824 (PfkB domain-containing protein); A0A453LGR1 (Uncharacterized protein); A0A453MAH5 (PfkB domain-containing protein); A0A453MAV3 (PfkB domain-containing protein); A0A453MGL5 (Uncharacterized protein); A0A453MGV5 (Uncharacterized protein); A0A453MVW5 (Uncharacterized protein); A0A453RQF1 (Beta-galactosidase); A0A453RZ84 (Uncharacterized protein); A0A453S2J3 (PfkB domain-containing protein); A0A453SBK4 (Uncharacterized protein); A0A453SZM7 (Uncharacterized protein)
Mixed, incl. Galactose binding lectin domain, and Carbohydrate kinase PfkB: A0A452XLG3 (Beta-galactosidase); A0A452Z6E1 (Beta-galactosidase); A0A452ZL50 (Uncharacterized protein); A0A452ZVA0 (GFO_IDH_MocA domain-containing protein); A0A452ZYH8 (Uncharacterized protein); A0A453AQS6 (Uncharacterized protein); A0A453B2H0 (Uncharacterized protein); A0A453BRW8 (Uncharacterized protein); A0A453BVH3 (Uncharacterized protein); A0A453BX40 (SAM domain-containing protein); A0A453CFW1 (Uncharacterized protein); A0A453DTQ2 (SAM domain-containing protein); A0A453EMS1 (Uncharacterized protein); A0A453EN78 (GFO_IDH_MocA domain-containing protein); A0A453G298 (Beta-galactosidase); A0A453G5U6 (PfkB domain-containing protein); A0A453GZF8 (C2H2-type domain-containing protein); A0A453IHI8 (Beta-galactosidase); A0A453IUL6 (PfkB domain-containing protein); A0A453KC06 (Beta-galactosidase); A0A453L824 (PfkB domain-containing protein); A0A453LGR1 (Uncharacterized protein); A0A453MAH5 (PfkB domain-containing protein); A0A453MAV3 (PfkB domain-containing protein); A0A453MGL5 (Uncharacterized protein); A0A453MGV5 (Uncharacterized protein); A0A453RQF1 (Beta-galactosidase); A0A453RZ84 (Uncharacterized protein); A0A453S2J3 (PfkB domain-containing protein); A0A453SBK4 (Uncharacterized protein); A0A453SZM7 (Uncharacterized protein)
Mixed, incl. D-galactoside/L-rhamnose binding SUEL lectin domain, and Hexokinase activity: A0A452XLG3 (Beta-galactosidase); A0A452ZVA0 (GFO_IDH_MocA domain-containing protein); A0A453AQS6 (Uncharacterized protein); A0A453B2H0 (Uncharacterized protein); A0A453BRW8 (Uncharacterized protein); A0A453BX40 (SAM domain-containing protein); A0A453CFW1 (Uncharacterized protein); A0A453DTQ2 (SAM domain-containing protein); A0A453EMS1 (Uncharacterized protein); A0A453G298 (Beta-galactosidase); A0A453G5U6 (PfkB domain-containing protein); A0A453GZF8 (C2H2-type domain-containing protein); A0A453IHI8 (Beta-galactosidase); A0A453LGR1 (Uncharacterized protein); A0A453MAH5 (PfkB domain-containing protein); A0A453MAV3 (PfkB domain-containing protein); A0A453MGV5 (Uncharacterized protein); A0A453RQF1 (Beta-galactosidase); A0A453RZ84 (Uncharacterized protein); A0A453S2J3 (PfkB domain-containing protein); A0A453SBK4 (Uncharacterized protein)
Mixed, incl. D-galactoside/L-rhamnose binding SUEL lectin domain, and RNA import into mitochondrion: A0A452XLG3 (Beta-galactosidase); A0A452ZVA0 (GFO_IDH_MocA domain-containing protein); A0A453AQS6 (Uncharacterized protein); A0A453BRW8 (Uncharacterized protein); A0A453BX40 (SAM domain-containing protein); A0A453CFW1 (Uncharacterized protein); A0A453DTQ2 (SAM domain-containing protein); A0A453EMS1 (Uncharacterized protein); A0A453G298 (Beta-galactosidase); A0A453G5U6 (PfkB domain-containing protein); A0A453GZF8 (C2H2-type domain-containing protein); A0A453LGR1 (Uncharacterized protein); A0A453MAV3 (PfkB domain-containing protein); A0A453MGV5 (Uncharacterized protein); A0A453RQF1 (Beta-galactosidase); A0A453S2J3 (PfkB domain-containing protein)
Mixed, incl. RNA import into mitochondrion, and D-galactoside/L-rhamnose binding SUEL lectin domain: A0A452XLG3 (Beta-galactosidase); A0A453AQS6 (Uncharacterized protein); A0A453BX40 (SAM domain-containing protein); A0A453DTQ2 (SAM domain-containing protein); A0A453EMS1 (Uncharacterized protein); A0A453G5U6 (PfkB domain-containing protein); A0A453GZF8 (C2H2-type domain-containing protein); A0A453LGR1 (Uncharacterized protein); A0A453MAV3 (PfkB domain-containing protein); A0A453MGV5 (Uncharacterized protein); A0A453RQF1 (Beta-galactosidase)
Mixed, incl. Thiol S-methyltransferase activity, and RNA import into mitochondrion: A0A453BX40 (SAM domain-containing protein); A0A453G5U6 (PfkB domain-containing protein); A0A453LGR1 (Uncharacterized protein); A0A453MGV5 (Uncharacterized protein); A0A453RQF1 (Beta-galactosidase)
Mixed, incl. RNA import into mitochondrion, and Beta-galactosidase jelly roll domain: A0A452XLG3 (Beta-galactosidase); A0A453AQS6 (Uncharacterized protein); A0A453DTQ2 (SAM domain-containing protein); A0A453GZF8 (C2H2-type domain-containing protein); A0A453MAV3 (PfkB domain-containing protein)
Mixed, incl. Gfo/Idh/MocA-like oxidoreductase, N-terminal, and Beta-galactosidase jelly roll domain: A0A452ZVA0 (GFO_IDH_MocA domain-containing protein); A0A453BRW8 (Uncharacterized protein); A0A453CFW1 (Uncharacterized protein); A0A453G298 (Beta-galactosidase); A0A453S2J3 (PfkB domain-containing protein)
Mixed, incl. Gfo/Idh/MocA-like oxidoreductase, N-terminal, and D-galactoside/L-rhamnose binding SUEL lectin domain superfamily: A0A453B2H0 (Uncharacterized protein); A0A453IHI8 (Beta-galactosidase); A0A453MAH5 (PfkB domain-containing protein); A0A453RZ84 (Uncharacterized protein); A0A453SBK4 (Uncharacterized protein)
Mixed, incl. Galactose binding lectin domain, and RNA import into mitochondrion: A0A452Z6E1 (Beta-galactosidase); A0A452ZL50 (Uncharacterized protein); A0A452ZYH8 (Uncharacterized protein); A0A453BVH3 (Uncharacterized protein); A0A453EN78 (GFO_IDH_MocA domain-containing protein); A0A453IUL6 (PfkB domain-containing protein); A0A453KC06 (Beta-galactosidase); A0A453L824 (PfkB domain-containing protein); A0A453MGL5 (Uncharacterized protein); A0A453SZM7 (Uncharacterized protein)
Mixed, incl. RNA import into mitochondrion, and D-galactoside/L-rhamnose binding SUEL lectin domain superfamily: A0A453BVH3 (Uncharacterized protein); A0A453IUL6 (PfkB domain-containing protein); A0A453KC06 (Beta-galactosidase); A0A453MGL5 (Uncharacterized protein); A0A453SZM7 (Uncharacterized protein)
Mixed, incl. Glycosyl hydrolases family 2, and Short chain dehydrogenase: A0A452Z158 (Uncharacterized protein); A0A453DZN4 (Uncharacterized protein); A0A453GZ94 (Uncharacterized protein); A0A453KHE8 (Uncharacterized protein); A0A453MVW5 (Uncharacterized protein)
Mixed, incl. D-xylose metabolic process, and 4-hydroxy-4-methyl-2-oxoglutarate aldolase activity: A0A452XL82 (Uncharacterized protein); A0A453AQQ3 (Uncharacterized protein); A0A453AR98 (Xylose isomerase); A0A453AY65 (Uncharacterized protein); A0A453CCL3 (Uncharacterized protein); A0A453CFX7 (Uncharacterized protein); A0A453GUE4 (Uncharacterized protein); A0A453IZV4 (Uncharacterized protein); A0A453RIU8 (Uncharacterized protein); A0A453TCV8 (4-hydroxy-4-methyl-2-oxoglutarate aldolase)
Mixed, incl. D-xylulose kinase, and Xylose isomerase: A0A453AQQ3 (Uncharacterized protein); A0A453AR98 (Xylose isomerase); A0A453CCL3 (Uncharacterized protein); A0A453CFX7 (Uncharacterized protein); A0A453GUE4 (Uncharacterized protein)
Mixed, incl. D-xylulose kinase, and 4-hydroxy-4-methyl-2-oxoglutarate aldolase activity: A0A452XL82 (Uncharacterized protein); A0A453AY65 (Uncharacterized protein); A0A453IZV4 (Uncharacterized protein); A0A453RIU8 (Uncharacterized protein); A0A453TCV8 (4-hydroxy-4-methyl-2-oxoglutarate aldolase)
Mixed, incl. Fascin, and Glucose/Sorbosone dehydrogenase: A0A452ZTQ9 (FAS1 domain-containing protein); A0A453AKK0 (Uncharacterized protein); A0A453FFF2 (Uncharacterized protein); A0A453H487 (GSDH domain-containing protein); A0A453JQF5 (Cellulase domain-containing protein); A0A453NAL6 (Uncharacterized protein)
Mixed, incl. Synthesis of Prostaglandins (PG) and Thromboxanes (TX), and Short chain dehydrogenase: A0A452XFG6 (Uncharacterized protein); A0A453AFV6 (Glutaredoxin domain-containing protein); A0A453AQW7 (Uncharacterized protein); A0A453B5F8 (Uncharacterized protein); A0A453CB42 (Uncharacterized protein); A0A453CFU2 (Uncharacterized protein); A0A453GF18 (Uncharacterized protein); A0A453HAE5 (Uncharacterized protein); A0A453MSP5 (Uncharacterized protein); A0A453P244 (Uncharacterized protein); A0A453R787 (Uncharacterized protein)
Short chain dehydrogenase, and Synthesis of Prostaglandins (PG) and Thromboxanes (TX): A0A452XFG6 (Uncharacterized protein); A0A453AFV6 (Glutaredoxin domain-containing protein); A0A453CB42 (Uncharacterized protein); A0A453GF18 (Uncharacterized protein); A0A453MSP5 (Uncharacterized protein); A0A453P244 (Uncharacterized protein)
Aldo/keto reductase family, and Haem-binding uptake, Tiki superfamily, ChaN: A0A452XBD9 (Aldo_ket_red domain-containing protein); A0A452XKV0 (Aldo_ket_red domain-containing protein); A0A452XL75 (Aldo_ket_red domain-containing protein); A0A452YMJ7 (Aldo_ket_red domain-containing protein); A0A452Z8X2 (Aldo_ket_red domain-containing protein); A0A452Z930 (Aldo_ket_red domain-containing protein); A0A452Z961 (Aldo_ket_red domain-containing protein); A0A452ZC60 (Cofac_haem_bdg domain-containing protein); A0A452ZCB3 (Aldo_ket_red domain-containing protein); A0A453BN79 (Aldo_ket_red domain-containing protein); A0A453BNA5 (Aldo_ket_red domain-containing protein); A0A453BSQ6 (Aldo_ket_red domain-containing protein); A0A453BSR3 (Aldo_ket_red domain-containing protein); A0A453C2X3 (Aldo_ket_red domain-containing protein); A0A453C7H7 (Aldo_ket_red domain-containing protein); A0A453C7J9 (Aldo_ket_red domain-containing protein); A0A453D7Y9 (Uncharacterized protein); A0A453DTP3 (Aldo_ket_red domain-containing protein); A0A453E0F6 (Aldo_ket_red domain-containing protein); A0A453EHQ0 (Uncharacterized protein); A0A453F261 (Aldo_ket_red domain-containing protein); A0A453FU83 (Cofac_haem_bdg domain-containing protein); A0A453FXB4 (Aldo_ket_red domain-containing protein); A0A453FXC4 (Aldo_ket_red domain-containing protein); A0A453HF12 (Aldo_ket_red domain-containing protein); A0A453J2T5 (2-Hacid_dh_C domain-containing protein); A0A453J838 (FAD-binding PCMH-type domain-containing protein); A0A453KGE4 (Uncharacterized protein); A0A453LH71 (Aldo_ket_red domain-containing protein); A0A453MF05 (Aldo_ket_red domain-containing protein); A0A453MXM5 (Aldo_ket_red domain-containing protein); A0A453N1Q5 (Uncharacterized protein); A0A453N3F6 (Uncharacterized protein); A0A453N3H6 (Aldo_ket_red domain-containing protein); A0A453NFC3 (Aldo_ket_red domain-containing protein); A0A453Q3A4 (Aldo_ket_red domain-containing protein); A0A453R656 (Aldo_ket_red domain-containing protein); A0A453R7L7 (Aldo_ket_red domain-containing protein); A0A453RD43 (Uncharacterized protein); A0A453RDR0 (Uncharacterized protein); A0A453RII7 (Aldo_ket_red domain-containing protein); A0A453S224 (FAD-binding PCMH-type domain-containing protein); A0A453SD27 (Aldo_ket_red domain-containing protein); A0A453SDY3 (Uncharacterized protein); A0A453SPP2 (Uncharacterized protein); A0A453T055 (Uncharacterized protein)
Aldo/keto reductase family, and Haem-binding uptake, Tiki superfamily, ChaN: A0A452XBD9 (Aldo_ket_red domain-containing protein); A0A452XKV0 (Aldo_ket_red domain-containing protein); A0A452XL75 (Aldo_ket_red domain-containing protein); A0A452YMJ7 (Aldo_ket_red domain-containing protein); A0A452Z8X2 (Aldo_ket_red domain-containing protein); A0A452Z930 (Aldo_ket_red domain-containing protein); A0A452Z961 (Aldo_ket_red domain-containing protein); A0A452ZC60 (Cofac_haem_bdg domain-containing protein); A0A452ZCB3 (Aldo_ket_red domain-containing protein); A0A453BN79 (Aldo_ket_red domain-containing protein); A0A453BNA5 (Aldo_ket_red domain-containing protein); A0A453BSQ6 (Aldo_ket_red domain-containing protein); A0A453BSR3 (Aldo_ket_red domain-containing protein); A0A453C2X3 (Aldo_ket_red domain-containing protein); A0A453C7J9 (Aldo_ket_red domain-containing protein); A0A453DTP3 (Aldo_ket_red domain-containing protein); A0A453E0F6 (Aldo_ket_red domain-containing protein); A0A453EHQ0 (Uncharacterized protein); A0A453F261 (Aldo_ket_red domain-containing protein); A0A453FU83 (Cofac_haem_bdg domain-containing protein); A0A453FXB4 (Aldo_ket_red domain-containing protein); A0A453HF12 (Aldo_ket_red domain-containing protein); A0A453J2T5 (2-Hacid_dh_C domain-containing protein); A0A453J838 (FAD-binding PCMH-type domain-containing protein); A0A453KGE4 (Uncharacterized protein); A0A453MF05 (Aldo_ket_red domain-containing protein); A0A453MXM5 (Aldo_ket_red domain-containing protein); A0A453N3H6 (Aldo_ket_red domain-containing protein); A0A453NFC3 (Aldo_ket_red domain-containing protein); A0A453Q3A4 (Aldo_ket_red domain-containing protein); A0A453R656 (Aldo_ket_red domain-containing protein); A0A453R7L7 (Aldo_ket_red domain-containing protein); A0A453RD43 (Uncharacterized protein); A0A453RDR0 (Uncharacterized protein); A0A453RII7 (Aldo_ket_red domain-containing protein); A0A453S224 (FAD-binding PCMH-type domain-containing protein); A0A453SD27 (Aldo_ket_red domain-containing protein); A0A453T055 (Uncharacterized protein)
Aldo/keto reductase family: A0A452XBD9 (Aldo_ket_red domain-containing protein); A0A452XKV0 (Aldo_ket_red domain-containing protein); A0A452XL75 (Aldo_ket_red domain-containing protein); A0A452YMJ7 (Aldo_ket_red domain-containing protein); A0A452Z8X2 (Aldo_ket_red domain-containing protein); A0A452Z930 (Aldo_ket_red domain-containing protein); A0A452Z961 (Aldo_ket_red domain-containing protein); A0A452ZCB3 (Aldo_ket_red domain-containing protein); A0A453BN79 (Aldo_ket_red domain-containing protein); A0A453BNA5 (Aldo_ket_red domain-containing protein); A0A453BSQ6 (Aldo_ket_red domain-containing protein); A0A453BSR3 (Aldo_ket_red domain-containing protein); A0A453C2X3 (Aldo_ket_red domain-containing protein); A0A453C7J9 (Aldo_ket_red domain-containing protein); A0A453DTP3 (Aldo_ket_red domain-containing protein); A0A453E0F6 (Aldo_ket_red domain-containing protein); A0A453EHQ0 (Uncharacterized protein); A0A453FXB4 (Aldo_ket_red domain-containing protein); A0A453HF12 (Aldo_ket_red domain-containing protein); A0A453J2T5 (2-Hacid_dh_C domain-containing protein); A0A453KGE4 (Uncharacterized protein); A0A453MF05 (Aldo_ket_red domain-containing protein); A0A453MXM5 (Aldo_ket_red domain-containing protein); A0A453N3H6 (Aldo_ket_red domain-containing protein); A0A453NFC3 (Aldo_ket_red domain-containing protein); A0A453Q3A4 (Aldo_ket_red domain-containing protein); A0A453R7L7 (Aldo_ket_red domain-containing protein); A0A453RII7 (Aldo_ket_red domain-containing protein); A0A453SD27 (Aldo_ket_red domain-containing protein); A0A453T055 (Uncharacterized protein)
Aldo/keto reductase family: A0A452XKV0 (Aldo_ket_red domain-containing protein); A0A452XL75 (Aldo_ket_red domain-containing protein); A0A452YMJ7 (Aldo_ket_red domain-containing protein); A0A452Z8X2 (Aldo_ket_red domain-containing protein); A0A452Z961 (Aldo_ket_red domain-containing protein); A0A452ZCB3 (Aldo_ket_red domain-containing protein); A0A453BN79 (Aldo_ket_red domain-containing protein); A0A453BNA5 (Aldo_ket_red domain-containing protein); A0A453BSQ6 (Aldo_ket_red domain-containing protein); A0A453BSR3 (Aldo_ket_red domain-containing protein); A0A453C2X3 (Aldo_ket_red domain-containing protein); A0A453DTP3 (Aldo_ket_red domain-containing protein); A0A453E0F6 (Aldo_ket_red domain-containing protein); A0A453EHQ0 (Uncharacterized protein); A0A453FXB4 (Aldo_ket_red domain-containing protein); A0A453HF12 (Aldo_ket_red domain-containing protein); A0A453J2T5 (2-Hacid_dh_C domain-containing protein); A0A453KGE4 (Uncharacterized protein); A0A453N3H6 (Aldo_ket_red domain-containing protein); A0A453Q3A4 (Aldo_ket_red domain-containing protein); A0A453R7L7 (Aldo_ket_red domain-containing protein); A0A453RII7 (Aldo_ket_red domain-containing protein); A0A453SD27 (Aldo_ket_red domain-containing protein); A0A453T055 (Uncharacterized protein)
Aldo/keto reductase family: A0A452YMJ7 (Aldo_ket_red domain-containing protein); A0A452Z8X2 (Aldo_ket_red domain-containing protein); A0A452Z961 (Aldo_ket_red domain-containing protein); A0A452ZCB3 (Aldo_ket_red domain-containing protein); A0A453BN79 (Aldo_ket_red domain-containing protein); A0A453BSR3 (Aldo_ket_red domain-containing protein); A0A453DTP3 (Aldo_ket_red domain-containing protein); A0A453E0F6 (Aldo_ket_red domain-containing protein); A0A453EHQ0 (Uncharacterized protein); A0A453FXB4 (Aldo_ket_red domain-containing protein); A0A453HF12 (Aldo_ket_red domain-containing protein); A0A453J2T5 (2-Hacid_dh_C domain-containing protein); A0A453KGE4 (Uncharacterized protein); A0A453N3H6 (Aldo_ket_red domain-containing protein); A0A453Q3A4 (Aldo_ket_red domain-containing protein); A0A453SD27 (Aldo_ket_red domain-containing protein)
Aldo/keto reductase, conserved site, and Hydroxyphenylpyruvate reductase activity: A0A452YMJ7 (Aldo_ket_red domain-containing protein); A0A452Z8X2 (Aldo_ket_red domain-containing protein); A0A453BN79 (Aldo_ket_red domain-containing protein); A0A453FXB4 (Aldo_ket_red domain-containing protein); A0A453HF12 (Aldo_ket_red domain-containing protein); A0A453J2T5 (2-Hacid_dh_C domain-containing protein); A0A453KGE4 (Uncharacterized protein); A0A453N3H6 (Aldo_ket_red domain-containing protein); A0A453Q3A4 (Aldo_ket_red domain-containing protein); A0A453SD27 (Aldo_ket_red domain-containing protein)
Aldo-keto reductase: A0A452YMJ7 (Aldo_ket_red domain-containing protein); A0A452Z8X2 (Aldo_ket_red domain-containing protein); A0A453HF12 (Aldo_ket_red domain-containing protein); A0A453J2T5 (2-Hacid_dh_C domain-containing protein); A0A453N3H6 (Aldo_ket_red domain-containing protein)
Mixed, incl. Siderophore metabolic process, and Formate dehydrogenase (NAD+) activity: A0A453BN79 (Aldo_ket_red domain-containing protein); A0A453FXB4 (Aldo_ket_red domain-containing protein); A0A453KGE4 (Uncharacterized protein); A0A453Q3A4 (Aldo_ket_red domain-containing protein); A0A453SD27 (Aldo_ket_red domain-containing protein)
Aldo-keto reductase family 4C, and Hydroxyphenylpyruvate reductase activity: A0A452Z961 (Aldo_ket_red domain-containing protein); A0A452ZCB3 (Aldo_ket_red domain-containing protein); A0A453BSR3 (Aldo_ket_red domain-containing protein); A0A453DTP3 (Aldo_ket_red domain-containing protein); A0A453E0F6 (Aldo_ket_red domain-containing protein); A0A453EHQ0 (Uncharacterized protein)
Apocarotenoid biosynthetic process, and KR domain: A0A452XZ24 (SUN domain-containing protein); A0A452Z8Q0 (Uncharacterized protein); A0A453A8E3 (Uncharacterized protein); A0A453ASA9 (Uncharacterized protein); A0A453ASB3 (Uncharacterized protein); A0A453ASC5 (Uncharacterized protein); A0A453B6L1 (Uncharacterized protein); A0A453BBM8 (Uncharacterized protein); A0A453BLD1 (Uncharacterized protein); A0A453BMN4 (Uncharacterized protein); A0A453CFV0 (Uncharacterized protein); A0A453CR04 (Uncharacterized protein); A0A453E6A4 (Uncharacterized protein); A0A453EPN8 (SUN domain-containing protein); A0A453FM41 (Polyketide_cyc domain-containing protein); A0A453HFC7 (Uncharacterized protein); A0A453IUM2 (Uncharacterized protein); A0A453JET0 (Uncharacterized protein); A0A453JKK7 (Uncharacterized protein); A0A453JKV5 (Uncharacterized protein); A0A453JLI7 (Uncharacterized protein); A0A453JR41 (Uncharacterized protein); A0A453LQ75 (Uncharacterized protein); A0A453M750 (Uncharacterized protein); A0A453MGH9 (Uncharacterized protein); A0A453PCU5 (Uncharacterized protein); A0A453R4E2 (Cellulase domain-containing protein); A0A453T591 (FAD-binding PCMH-type domain-containing protein)
Mixed, incl. Apocarotenoid biosynthetic process, and Carbonyl reductase [NADPH] 1-like: A0A453A8E3 (Uncharacterized protein); A0A453ASA9 (Uncharacterized protein); A0A453ASB3 (Uncharacterized protein); A0A453ASC5 (Uncharacterized protein); A0A453BLD1 (Uncharacterized protein); A0A453BMN4 (Uncharacterized protein); A0A453CFV0 (Uncharacterized protein); A0A453E6A4 (Uncharacterized protein); A0A453JET0 (Uncharacterized protein); A0A453JKV5 (Uncharacterized protein); A0A453JLI7 (Uncharacterized protein); A0A453LQ75 (Uncharacterized protein); A0A453M750 (Uncharacterized protein); A0A453PCU5 (Uncharacterized protein); A0A453R4E2 (Cellulase domain-containing protein); A0A453T591 (FAD-binding PCMH-type domain-containing protein)
Apocarotenoid biosynthetic process, and Carotenoid biosynthesis: A0A453ASA9 (Uncharacterized protein); A0A453ASB3 (Uncharacterized protein); A0A453BLD1 (Uncharacterized protein); A0A453BMN4 (Uncharacterized protein); A0A453E6A4 (Uncharacterized protein); A0A453JKV5 (Uncharacterized protein); A0A453LQ75 (Uncharacterized protein); A0A453M750 (Uncharacterized protein); A0A453PCU5 (Uncharacterized protein); A0A453T591 (FAD-binding PCMH-type domain-containing protein)
Apocarotenoid biosynthetic process: A0A453BLD1 (Uncharacterized protein); A0A453BMN4 (Uncharacterized protein); A0A453M750 (Uncharacterized protein); A0A453PCU5 (Uncharacterized protein); A0A453T591 (FAD-binding PCMH-type domain-containing protein)
Mixed, incl. SUN domain-containing protein 1-5, and 4-alpha-hydroxytetrahydrobiopterin dehydratase activity: A0A452XZ24 (SUN domain-containing protein); A0A452Z8Q0 (Uncharacterized protein); A0A453B6L1 (Uncharacterized protein); A0A453BBM8 (Uncharacterized protein); A0A453CR04 (Uncharacterized protein); A0A453EPN8 (SUN domain-containing protein); A0A453FM41 (Polyketide_cyc domain-containing protein); A0A453HFC7 (Uncharacterized protein); A0A453IUM2 (Uncharacterized protein); A0A453JKK7 (Uncharacterized protein); A0A453JR41 (Uncharacterized protein); A0A453MGH9 (Uncharacterized protein)
Mixed, incl. SUN domain-containing protein 1-5, and Reproduction: A0A452Z8Q0 (Uncharacterized protein); A0A453B6L1 (Uncharacterized protein); A0A453EPN8 (SUN domain-containing protein); A0A453HFC7 (Uncharacterized protein); A0A453IUM2 (Uncharacterized protein); A0A453MGH9 (Uncharacterized protein)
Mixed, incl. Pterin 4 alpha carbinolamine dehydratase, and Tyrosine catabolic process: A0A453APD9 (CCHC-type domain-containing protein); A0A453JBK4 (Uncharacterized protein); A0A453KN06 (Uncharacterized protein); A0A453L1X3 (FAS1 domain-containing protein); A0A453NG28 (4-hydroxyphenylpyruvate dioxygenase); A0A453PMW8 (Uncharacterized protein); A0A453Q9R5 (Uncharacterized protein)
Glyoxylate metabolism and glycine degradation, and Lactate dehydrogenase activity: A0A452XUA9 (Dihydrolipoyl dehydrogenase); A0A452Y296 (Dihydrolipoyl dehydrogenase); A0A452Y2S4 (Dihydrolipoyl dehydrogenase); A0A452Y5R9 (Malic enzyme); A0A452YUK1 (Pyruvate kinase); A0A452ZMQ1 (Pyruvate kinase); A0A453A856 (Pyruvate dehydrogenase E1 component subunit alpha); A0A453A8V9 (Ubiquitin-like domain-containing protein); A0A453AI02 (Dihydrolipoamide acetyltransferase component of pyruvate dehydrogenase); A0A453AIA3 (L-lactate dehydrogenase); A0A453AYZ8 (Protein-serine/threonine kinase); A0A453B7M6 (Succinate--CoA ligase [ADP-forming] subunit alpha, mitochondrial); A0A453BH39 (Uncharacterized protein); A0A453BHZ6 (Pyruvate kinase); A0A453BLZ9 (FAD-binding PCMH-type domain-containing protein); A0A453BVC6 (Transket_pyr domain-containing protein); A0A453BVK9 (Uncharacterized protein); A0A453CDL6 (Uncharacterized protein); A0A453D730 (E1_dh domain-containing protein); A0A453DG43 (Pyruvate kinase); A0A453E4U1 (Uncharacterized protein); A0A453E4V0 (Uncharacterized protein); A0A453F5W3 (Pyruvate kinase); A0A453FF23 (Malic enzyme); A0A453FHC2 (Uncharacterized protein); A0A453FHD6 (Malic enzyme); A0A453FWG1 (Uncharacterized protein); A0A453H1N6 (Pyruvate kinase); A0A453HCF9 (Lipoyl-binding domain-containing protein); A0A453HKU0 (Pyruvate kinase); A0A453IAW2 (Uncharacterized protein); A0A453IJJ1 (Uncharacterized protein); A0A453JBW3 (Pribosyltran_N domain-containing protein); A0A453JGV6 (2-Hacid_dh_C domain-containing protein); A0A453JKX6 (Pyruvate dehydrogenase E1 component subunit beta); A0A453K6R8 (Dihydrolipoamide acetyltransferase component of pyruvate dehydrogenase); A0A453K6Y3 (Uncharacterized protein); A0A453KSZ5 (Dihydrolipoamide acetyltransferase component of pyruvate dehydrogenase); A0A453L963 (Pyruvate dehydrogenase E1 component subunit beta); A0A453L9B0 (Uncharacterized protein); A0A453LPY8 (Pyruvate dehydrogenase E1 component subunit beta); A0A453M9D3 (Dihydrolipoamide acetyltransferase component of pyruvate dehydrogenase); A0A453MRP0 (Acetyltransferase component of pyruvate dehydrogenase complex); A0A453MUJ5 (Transket_pyr domain-containing protein); A0A453N4G3 (L-lactate dehydrogenase); A0A453P3X4 (Succinate--CoA ligase [ADP-forming] subunit beta, mitochondrial); A0A453PDL1 (Formate dehydrogenase, mitochondrial); A0A453PLE0 (Pyruvate dehydrogenase E1 component subunit alpha); A0A453PVI6 (FAD-binding PCMH-type domain-containing protein); A0A453Q0S0 (Glutathione reductase); A0A453QBF2 (Acetyltransferase component of pyruvate dehydrogenase complex); A0A453R8H1 (Pyruvate dehydrogenase E1 component subunit alpha); A0A453RNJ7 (Pyruvate dehydrogenase E1 component subunit beta); A0A453RZ22 (Dihydrolipoamide acetyltransferase component of pyruvate dehydrogenase); A0A453SHK8 (Uncharacterized protein); A0A453SLU7 (Uncharacterized protein); A0A453SPD6 (Uncharacterized protein); A0A453T460 (Pyruvate kinase)
